Organism: Algoriphagus antarcticus. Proteins placed by automatic annotation (unreviewed entries).

Member: thymidylate synthase (EC 2.1.1.45). Genes: thyA (C8N25_10477, A0A3E0E151)
  dUMP + (6R)-5,10-methylene-5,6,7,8-tetrahydrofolate = 7,8-dihydrofolate + dTMP [RHEA:12104]

Pathway: dTTP biosynthesis (pyrimidine metabolism) in Algoriphagus antarcticus.
